# Alanine, aspartate and glutamate metabolism - Aristaeella lactis
KEGG pathway alac00250
Organism: Aristaeella lactis (Prokaryotes > Bacteria > Clostridia > Aristaeella)
The steps and any description are KEGG's general ones. This genome's genes are matched to them by orthology.
Only part of this genome's gene assignments is listed here.
Class: Metabolism > Amino acid metabolism

Reactions:
L-Glutamate <=> Ammonia + 2-Oxoglutarate. L-Glutamate + NADP+ + H2O <=> 2-Oxoglutarate + Ammonia + NADPH + H+ (R00248, EC 1.4.1.4). Catalysed by glutamate dehydrogenase (NADP+): gdhA (JYE50_07920).
L-Glutamine => Ammonia + L-Glutamate. L-Glutamine + H2O <=> L-Glutamate + Ammonia (R00256, EC 6.3.5.5). Catalysed by carbamoyl-phosphate synthase large subunit: carB (JYE50_06805), carB (JYE50_11920); carbamoyl-phosphate synthase small subunit: JYE50_06800.
L-Glutamine => Carbamoyl phosphate. 2 ATP + L-Glutamine + HCO3- + H2O <=> 2 ADP + Orthophosphate + L-Glutamate + Carbamoyl phosphate (R00575, EC 6.3.5.5). Catalysed by carbamoyl-phosphate synthase large subunit: carB; carbamoyl-phosphate synthase small subunit: JYE50_06800.
L-Glutamine => D-Glucosamine 6-phosphate. L-Glutamine + D-Fructose 6-phosphate <=> L-Glutamate + D-Glucosamine 6-phosphate (R00768, EC 2.6.1.16). Catalysed by glutamine---fructose-6-phosphate transaminase (isomerizing): glmS (JYE50_14990).
Pyruvate => L-Alanine. L-Alanine + NAD+ + H2O <=> Pyruvate + Ammonia + NADH + H+ (R00396, EC 1.4.1.1). Catalysed by alanine dehydrogenase: ald (JYE50_13820).
L-Aspartate => L-Asparagine. ATP + L-Aspartate + Ammonia <=> AMP + Diphosphate + L-Asparagine (R00483, EC 6.3.1.1). Catalysed by aspartate--ammonia ligase: JYE50_12565.
L-Asparagine => L-Aspartate. L-Asparagine + H2O <=> L-Aspartate + Ammonia (R00485, EC 3.5.1.1). Catalysed by L-asparaginase: ansA (JYE50_08265).
L-Aspartate <=> L-Asparagine. ATP + L-Aspartate + L-Glutamine + H2O <=> AMP + Diphosphate + L-Asparagine + L-Glutamate (R00578, EC 6.3.5.4). Catalysed by asparagine synthase (glutamine-hydrolysing): asnB (JYE50_14525).
L-Aspartate => N-Carbamoyl-L-aspartate. Carbamoyl phosphate + L-Aspartate <=> Orthophosphate + N-Carbamoyl-L-aspartate (R01397, EC 2.1.3.2). Catalysed by aspartate carbamoyltransferase catalytic subunit: pyrB (JYE50_11895); aspartate carbamoyltransferase regulatory subunit: JYE50_11890.
N-(L-Arginino)succinate => Fumarate. N-(L-Arginino)succinate <=> Fumarate + L-Arginine (R01086, EC 4.3.2.1). Catalysed by argininosuccinate lyase: argH (JYE50_13025).
